Glycine and Serine Metabolism in Turicella otitidis ATCC 51513
Subsystem of EMBL GEMs Turicella otitidis ATCC 51513, a genome-scale metabolic model of Turicella otitidis ATCC 51513. It holds 6 reactions and 7 genes.
The model file names no subsystems; reactions are grouped by the subsystem or pathway that their identifiers have in BiGG, VMH, KEGG or MetaCyc, so a group may be only a fragment of its pathway.

- 3-Phospho-D-glycerate + NAD+ → 3-Phosphohydroxypyruvate + H+ + NADH in the cytosol. Phosphoglycerate dehydrogenase (EC 1.1.1.95), encoded by WP_004600737.1.
- 3-Phosphohydroxypyruvate + L-Glutamate → 2-Oxoglutarate + O-Phospho-L-serine in the cytosol. Phosphoserine transaminase (EC 2.6.1.52), encoded by WP_004600963.1.
- H2O + O-Phospho-L-serine → Phosphate + L-Serine in the cytosol. Phosphoserine phosphatase (L-serine) (EC 3.1.3.3), encoded by WP_004600459.1 or WP_004600573.1 or WP_004601505.1.
- L-Serine + 5,6,7,8-Tetrahydrofolate ⇌ Glycine + H2O + 5,10-Methylenetetrahydrofolate in the cytosol. Glycine hydroxymethyltransferase, reversible (EC 2.1.2.1), encoded by WP_004600238.1.
- L-Serine → Ammonium + Pyruvate in the cytosol. L-serine deaminase (EC 4.3.1.19), encoded by WP_004600656.1.
- D-Serine → Ammonium + Pyruvate in the cytosol. D-serine deaminase (EC 4.3.1.18), encoded by WP_004600656.1.